Organism: Nonlabens spongiae. Proteins placed by automatic annotation (unreviewed entries).

Sub-pathway: (S)-3-hydroxy-3-methylglutaryl-CoA from (R)-mevalonate
Step 1 of 1: hydroxymethylglutaryl-CoA reductase (EC 1.1.1.88). Genes: BST97_09350 (A0A1W6MKT9)
  (R)-mevalonate + 2 NAD(+) + CoA = (3S)-3-hydroxy-3-methylglutaryl-CoA + 2 NADH + 2 H(+) [RHEA:14833]

Pathway: (R)-mevalonate degradation (metabolic intermediate metabolism) in Nonlabens spongiae.
